Organism: Solanum tuberosum
Source: MapMan bin assignment (Mercator4 v7, UniTato)

Genes assigned to this bin (1):
- Soltu.DM.04G004680

MapMan bin: Protein modification > cysteine disulfide formation > mitochondrion > disulfide carrier protein *(MIA40)
Identifier: 18.13.3.2
Parent bin: Protein modification > cysteine disulfide formation > mitochondrion
